Lipid metabolism > phytosterol biosynthesis > plant sterol pathway > sterol delta24 reductase
Secale cereale, MapMan bin assignment (PLAZA 5.0)

Identifier: 5.5.1.7
Parent bin: Lipid metabolism > phytosterol biosynthesis > plant sterol pathway

Genes assigned to this bin (1):
- GWHGASIY036036
